# Multi-process regulation > circadian clock system > morning element regulation

Organism: Allium sativum
Source: MapMan bin assignment (PLAZA 5.0)

Multi-process regulation > circadian clock system > morning element regulation > activation factor (LWD) (1):
Asa5G01539

Multi-process regulation > circadian clock system > morning element regulation > activation factor (TCP20) (1):
Asa2G02812

Multi-process regulation > circadian clock system > morning element regulation > repression factor (CHE) (1):
Asa3G02023

Identifier: 27.1.5
Parent bin: Multi-process regulation > circadian clock system
Child terms with annotated genes: Multi-process regulation > circadian clock system > morning element regulation > activation factor (LWD) (1); Multi-process regulation > circadian clock system > morning element regulation > activation factor (TCP20) (1); Multi-process regulation > circadian clock system > morning element regulation > repression factor (CHE) (1)
